Organism: Manihot esculenta
Source: MapMan bin assignment (MapMan store resource 540)

Component FtsH1/2/5/6/8 (4):
- LOC110606523 (ATP-dependent zinc metalloprotease FTSH, chloroplastic)
- LOC110609875 (ATP-dependent zinc metalloprotease FTSH 2, chloroplastic)
- LOC110610088 (ATP-dependent zinc metalloprotease FTSH 6, chloroplastic)
- LOC110615695 (ATP-dependent zinc metalloprotease FTSH, chloroplastic)

Component FtsH7/9 (2):
- LOC110608629 (ATP-dependent zinc metalloprotease FTSH 9, chloroplastic)
- LOC110615978 (ATP-dependent zinc metalloprotease FTSH 7, chloroplastic)

MapMan bin: Protein homeostasis > proteolysis > metallopeptidase activities > FtsH endopeptidase activities > FtsH plastidial protease complexes
Identifier: 19.4.5.8.2
Parent bin: Protein homeostasis > proteolysis > metallopeptidase activities > FtsH endopeptidase activities
Child terms with annotated genes: Protein homeostasis > proteolysis > metallopeptidase activities > FtsH endopeptidase activities > FtsH plastidial protease complexes > component FtsH1/2/5/6/8 (4); Protein homeostasis > proteolysis > metallopeptidase activities > FtsH endopeptidase activities > FtsH plastidial protease complexes > component FtsH7/9 (2)
